A KEGG organism pathway
Organism: Pyrenophora teres (Eukaryotes > Fungi > Ascomycetes > Dothideomycetes)
Derived from the reference map by orthology, which does not show that the pathway is active here.

## Interactions and regulation (reference wiring, genes placed by orthology)
  PTT_12996 [VPS45]/PTT_14873 [VPS45] binds PTT_11929 [RBSN].
  PTT_14989 [CHMP5] binds PTT_16168 [VPS4].
  PTT_16168 [VPS4] binds PTT_09150 [VTA1].
  PTT_19368 [CHMP7] binds PTT_04366 [CHMP4A_B].
  PTT_04366 [CHMP4A_B] binds PTT_18270 [PDCD6IP].
  PTT_13672 [CHMP1] binds the complex of PTT_16168 [VPS4] + PTT_09150 [VTA1] and PTT_11756 [CHMP2A].
  PTT_11026 [HGS] binds PTT_13100 [STAM].

## Genes
  PTT_12883: hypothetical protein [K00889; EC 2.7.1.68]
  PTT_07153: hypothetical protein [K01115; EC 3.1.4.4]
  PTT_11761: hypothetical protein [K01115; EC 3.1.4.4]
  PTT_13137: hypothetical protein [K01115; EC 3.1.4.4]
  PTT_09152: hypothetical protein [K03283]
  PTT_11737: hypothetical protein [K03283]
  PTT_09197: hypothetical protein [K04393]
  PTT_07875: hypothetical protein [K04513]
  PTT_00384: hypothetical protein [K04646]
  PTT_13100: hypothetical protein [K04705]
  PTT_08548: hypothetical protein [K05754]
  PTT_11977: hypothetical protein [K05755]
  PTT_10879: hypothetical protein [K05756]
  PTT_19634: hypothetical protein [K05757]
  PTT_01207: hypothetical protein [K05758]
  PTT_18094: hypothetical protein [K07888, K07889]
  PTT_13015: hypothetical protein [K07889]
  PTT_10680: hypothetical protein [K07897; EC 3.6.5.2]
  PTT_09780: hypothetical protein [K07901]
  PTT_11209: hypothetical protein [K07904]
  PTT_19141: hypothetical protein [K07937]
  PTT_17639: hypothetical protein [K07941]
  PTT_19663: hypothetical protein [K10364]
  PTT_12256: hypothetical protein [K10365]
  PTT_09599: hypothetical protein [K10396; EC 5.6.1.3]
  PTT_11143: hypothetical protein [K10591; EC 2.3.2.26]
  PTT_08763: hypothetical protein [K11824]
  PTT_15407: hypothetical protein [K11825]
  PTT_16248: hypothetical protein [K11826]
  PTT_17946: hypothetical protein [K11827]
  PTT_11027: hypothetical protein [K11839; EC 3.4.19.12]
  PTT_16341: hypothetical protein [K11866; EC 3.4.19.12]
  PTT_11026: hypothetical protein [K12182]
  PTT_13662: hypothetical protein [K12183]
  PTT_17845: hypothetical protein [K12184]
  PTT_03708: hypothetical protein [K12188]
  PTT_01399: hypothetical protein [K12189]
  PTT_10226: hypothetical protein [K12190]
  PTT_11756: hypothetical protein [K12191]
  PTT_15959: hypothetical protein [K12193]
  PTT_04366: hypothetical protein [K12194]
  PTT_14942: hypothetical protein [K12195]
  PTT_16168: hypothetical protein [K12196]
  PTT_13672: hypothetical protein [K12197]
  PTT_14989: hypothetical protein [K12198]
  PTT_09150: hypothetical protein [K12199]
  PTT_18270: hypothetical protein [K12200]
  PTT_05436: hypothetical protein [K12471]
  PTT_20226: hypothetical protein [K12471]
  PTT_15036: hypothetical protein [K12472]
  PTT_12996: hypothetical protein [K12479]
  PTT_14873: hypothetical protein [K12479]
  PTT_11929: hypothetical protein [K12481]
  PTT_10031: hypothetical protein [K12486]
  PTT_12536: hypothetical protein [K12488]
  PTT_19491: hypothetical protein [K12492]
  PTT_10631: hypothetical protein [K12493]
  PTT_13664: hypothetical protein [K12562]
  PTT_17620: hypothetical protein [K12562]
  PTT_19368: hypothetical protein [K15053]
  PTT_09447: hypothetical protein [K17260]
  PTT_09945: hypothetical protein [K17917]
  PTT_08599: hypothetical protein [K17918]
  PTT_09256: hypothetical protein [K17919]
  PTT_07157: hypothetical protein [K18442]
  PTT_14931: hypothetical protein [K18443]
  PTT_08937: hypothetical protein [K18466]
  PTT_10937: hypothetical protein [K18467]
  PTT_08970: hypothetical protein [K18468]
  PTT_07681: hypothetical protein [K18584]
  PTT_18142: spartin [K19366]
  PTT_15309: vacuolar protein sorting-associated protein IST1 [K19476]
  PTT_12821: hypothetical protein [K23612]

The pathway described above: Endocytosis - Pyrenophora teres
KEGG pathway pte04144
Class: Cellular Processes > Transport and catabolism
